# Nitrogen metabolism - Xenopus tropicalis (tropical clawed frog)
KEGG pathway xtr00910
Organism: Xenopus tropicalis (tropical clawed frog) (Eukaryotes > Animals > Amphibians > Anura)
The steps and any description are KEGG's general ones. This genome's genes are matched to them by orthology.
Class: Metabolism > Energy metabolism

The biological process of the nitrogen cycle is a complex interplay among different microorganisms catalyzing different reactions, where nitrogen is found in various oxidation states ranging from +5 in nitrate to -3 in ammonia. The core nitrogen cycle involves four reduction pathways and two oxidation pathways. Nitrogen fixation is the process of reducing atmospheric molecular nitrogen to ammonia, a biologically useful reduced form incorporated into amino acids and other vital compounds. The ability of fixing atmospheric nitrogen by the nitrogenase enzyme complex is present in restricted prokaryotes (diazotrophs). The other reduction pathways are assimilatory nitrate reduction and dissimilatory nitrate reduction both for conversion to ammonia, and denitrification. Denitrification is a respiration in which nitrate or nitrite is reduced as a terminal electron acceptor under low oxygen or anoxic conditions, producing gaseous nitrogen compounds (N2, NO and N2O) to the atmosphere. The two oxidation pathways are nitrification and anaerobic ammonium oxidation (anammox). Nitrification is the oxidation of ammonia (NH3) with oxygen into nitrite followed by the oxidation of nitrite into nitrate. The first step is performed by ammonia-oxidizing microorganisms (e.g., Nitrosomonas and Nitrosococcus) and the second step by nitrite-oxidizing microorganisms (e.g., Nitrobacter). Anammox is a biochemical process of oxidizing ammonium (NH4+) into dinitrogen gas (N2) using nitrite as an electron acceptor. It occurs in the anammoxosome, a membrane bound compartment inside the cytoplasm, of anammox bacteria (e.g., Planctomycetes).

[Reactions]
Ammonia => Carbamoyl phosphate. 2 ATP + Ammonia + CO2 + H2O <=> 2 ADP + Orthophosphate + Carbamoyl phosphate (R00149, EC 6.3.4.16). Catalysed by carbamoyl-phosphate synthase (ammonia): cps1 (100158506).
Ammonia => L-Glutamine. ATP + L-Glutamate + Ammonia <=> ADP + Orthophosphate + L-Glutamine (R00253, EC 6.3.1.2). Catalysed by glutamine synthetase: 100498257, glull (394904), glull.1 (394915).
L-Glutamate <=> Ammonia. L-Glutamate + NAD+ + H2O <=> 2-Oxoglutarate + Ammonia + NADH + H+ (R00243, EC 1.4.1.3). Catalysed by glutamate dehydrogenase (NAD(P)+): glud1 (496554).
L-Glutamate <=> Ammonia. L-Glutamate + NADP+ + H2O <=> 2-Oxoglutarate + Ammonia + NADPH + H+ (R00248, EC 1.4.1.3). Catalysed by glutamate dehydrogenase (NAD(P)+): glud1.
CO2 => HCO3-. HCO3- + H+ <=> CO2 + H2O (R10092, EC 4.2.1.1). Catalysed by carbonic anhydrase: ca14 (100126213), ca3 (100496328), ca1 (100496485), ca9 (100498132), 116406730, ca8 (496646), ca7 (548657), ca12 (549185), ca5a (733981), XB5797209 (779564), ca13 (779902); carbonic anhydrase 2: ca2 (548446), ca13.2 (780246); carbonic anhydrase 4: ca4.2 (100489625), 100496280.
